Organism: Elioraea tepida MS-P2, genome GCF_019203965.1 (Alphaproteobacteria); 3 of 37 orthologous groups of one pathway present.

- MltE, Lytic murein transglycosylase or regulatory protein (may contain LysM/invasin domain), includes type III secretion system proteins IagB/IpgF/YsaH (COG0741): KO353_RS00175 (WP_218285805.1, 550 aa), KO353_RS02385 (WP_218286176.1, 664 aa), KO353_RS05955 (WP_218286799.1, 328 aa), KO353_RS08555 (WP_235691756.1, 374 aa)
- SctN, Flagellar biosynthesis/Type III secretion system ATPase FliI/YscN/InvC/EscN, SctN family (COG1157): KO353_RS10195 (WP_218284571.1, 458 aa)
- SctQ, Flagellar biosynthesis/Type III secretion system protein FliN/YscQ/SpaO/HrcQ, SctQ family (COG1886): KO353_RS13725 (WP_235691888.1, 116 aa)
Not found in this genome: FlgN (COG3418), LcrH (COG6021), LcrQ (COG6030), SctA (COG6009), SctB (COG6010), SctD (COG6011), SctE (COG5613), SctF (COG6012), SctG (COG3126), SctI (COG6013), SctJ (COG4669), SctK (COG6014), SctL (COG1317), SctO (COG6015), SctP (COG6016), SctR (COG4790), SctS (COG4794), SctT (COG4791), SctU (COG4792), SctV (COG4789), SctW (COG6017), SycN (COG6023), TyeA (COG6024), YlqH (COG2257), YopE (COG6025), YopH (COG5599), YopM (COG4886), YopP (COG6026), YopR (COG6028), YopT (COG6029), YscB (COG6020), YscE (COG6019), YscG (COG6018), YscX (COG6022)

Pathway or system: Type III secretion system.
